Pathway: Riboflavin metabolism - Archangium gephyra
KEGG pathway age00740
Organism: Archangium gephyra (Prokaryotes > Bacteria > Myxococcota > Archangium)
Projected from a reference pathway through KEGG orthologs, so not all of it need apply to this organism.
Class: Metabolism > Metabolism of cofactors and vitamins

Riboflavin biosynthesis, plants and bacteria, GTP => riboflavin/FMN/FAD (module M00125, partly present):
1. GTP => 2,5-Diamino-6-(5-phospho-D-ribosylamino)pyrimidin-4(3H)-one. GTP + 4 H2O <=> Formate + 2,5-Diamino-6-(5-phospho-D-ribosylamino)pyrimidin-4(3H)-one + 2 Orthophosphate (R00425, EC 3.5.4.25). Catalysed by GTP cyclohydrolase II: AA314_06199; 3,4-dihydroxy 2-butanone 4-phosphate synthase / GTP cyclohydrolase II: AA314_04164.
2. 2,5-Diamino-6-(5-phospho-D-ribosylamino)pyrimidin-4(3H)-one => 5-Amino-6-(5'-phosphoribosylamino)uracil. 2,5-Diamino-6-(5-phospho-D-ribosylamino)pyrimidin-4(3H)-one + H2O <=> 5-Amino-6-(5'-phosphoribosylamino)uracil + Ammonia (R03459, EC 3.5.4.26). Catalysed by diaminohydroxyphosphoribosylaminopyrimidine deaminase / 5-amino-6-(5-phosphoribosylamino)uracil reductase: AA314_04150.
3. 5-Amino-6-(5'-phosphoribosylamino)uracil => 5-Amino-6-(5'-phospho-D-ribitylamino)uracil. 5-Amino-6-(5'-phospho-D-ribitylamino)uracil + NADP+ <=> 5-Amino-6-(5'-phosphoribosylamino)uracil + NADPH + H+ (R03458, EC 1.1.1.193). Catalysed by diaminohydroxyphosphoribosylaminopyrimidine deaminase / 5-amino-6-(5-phosphoribosylamino)uracil reductase: AA314_04150.
4. 5-Amino-6-(5'-phospho-D-ribitylamino)uracil => 5-Amino-6-(1-D-ribitylamino)uracil. Reaction R07280. No gene is listed for this step.
5. New starting compound: D-Ribulose 5-phosphate => L-3,4-Dihydroxybutan-2-one 4-phosphate. D-Ribulose 5-phosphate <=> L-3,4-Dihydroxybutan-2-one 4-phosphate + Formate (R07281, EC 4.1.99.12). Catalysed by 3,4-dihydroxy 2-butanone 4-phosphate synthase / GTP cyclohydrolase II: AA314_04164.
6. 5-Amino-6-(1-D-ribitylamino)uracil + L-3,4-Dihydroxybutan-2-one 4-phosphate => 6,7-Dimethyl-8-(D-ribityl)lumazine. 5-Amino-6-(1-D-ribitylamino)uracil + L-3,4-Dihydroxybutan-2-one 4-phosphate <=> 6,7-Dimethyl-8-(D-ribityl)lumazine + 2 H2O + Orthophosphate (R04457, EC 2.5.1.78). Catalysed by 6,7-dimethyl-8-ribityllumazine synthase: AA314_04165.
7. 6,7-Dimethyl-8-(D-ribityl)lumazine => Riboflavin. 2 6,7-Dimethyl-8-(D-ribityl)lumazine <=> Riboflavin + 5-Amino-6-(1-D-ribitylamino)uracil (R00066, EC 2.5.1.9). Catalysed by riboflavin synthase: AA314_04163.
8. Riboflavin => FMN. ATP + Riboflavin <=> ADP + FMN (R00549, EC 2.7.1.26). Catalysed by riboflavin kinase / FMN adenylyltransferase: AA314_08292.
9. FMN => FAD. ATP + FMN <=> Diphosphate + FAD (R00161, EC 2.7.7.2). Catalysed by riboflavin kinase / FMN adenylyltransferase: AA314_08292.

Further reactions:
- Dimethylallyl diphosphate => Dimethylallyl phosphate. Dimethylallyl diphosphate + H2O <=> Dimethylallyl phosphate + Orthophosphate (R12896, EC 3.6.1.-). Catalysed by ADP-ribose diphosphatase: AA314_03295, AA314_07093.
- Prenol => Dimethylallyl phosphate. Prenol + ATP <=> Dimethylallyl phosphate + ADP (R12897, EC 2.7.1.-). Catalysed by hydroxyethylthiazole kinase: AA314_07031.
